Fatty acid biosynthesis in Paramaledivibacter caminithermalis DSM 15212

Class: Lipid metabolism. Proteins placed by automatic annotation (unreviewed entries).

Member: beta-ketoacyl-[acyl-carrier-protein] synthase III (EC 2.3.1.180); branched-chain beta-ketoacyl-[acyl-carrier-protein] synthase (EC 2.3.1.300). Genes: fabH (SAMN02745912_01744, A0A1M6NIT5)
  malonyl-[ACP] + acetyl-CoA + H(+) = 3-oxobutanoyl-[ACP] + CO2 + CoA [RHEA:12080]
  2-methylpropanoyl-CoA + malonyl-[ACP] + H(+) = 4-methyl-3-oxopentanoyl-[ACP] + CO2 + CoA [RHEA:42268]
  3-methylbutanoyl-CoA + malonyl-[ACP] + H(+) = 5-methyl-3-oxohexanoyl-[ACP] + CO2 + CoA [RHEA:42272]
  (2S)-2-methylbutanoyl-CoA + malonyl-[ACP] + H(+) = (4S)-4-methyl-3-oxohexanoyl-[ACP] + CO2 + CoA [RHEA:42276]
Member: 3-oxoacyl-[acyl-carrier-protein] reductase (EC 1.1.1.100). Genes: SAMN02745912_01746 (A0A1M6NJH6)
  a (3R)-hydroxyacyl-[ACP] + NADP(+) = a 3-oxoacyl-[ACP] + NADPH + H(+) [RHEA:17397]
Member: beta-ketoacyl-[acyl-carrier-protein] synthase I (EC 2.3.1.41); beta-ketoacyl-[acyl-carrier-protein] synthase II (EC 2.3.1.179). Genes: SAMN02745912_01748 (A0A1M6NJ45)
  a fatty acyl-[ACP] + malonyl-[ACP] + H(+) = a 3-oxoacyl-[ACP] + holo-[ACP] + CO2 [RHEA:22836]
  (9Z)-hexadecenoyl-[ACP] + malonyl-[ACP] + H(+) = 3-oxo-(11Z)-octadecenoyl-[ACP] + holo-[ACP] + CO2 [RHEA:55040]
Other members. Genes: acpP (SAMN02745912_00720, A0A1M6L8Y3), acpP (SAMN02745912_01747, A0A1M6NJB3), SAMN02745912_02665 (A0A1M6QQ56)
